Sphingolipid metabolism - Myotis yumanensis (Yuma myotis)
KEGG pathway myum00600
Organism: Myotis yumanensis (Yuma myotis) (Eukaryotes > Animals > Mammals > Chiroptera)
Projected from a reference pathway through KEGG orthologs, so not all of it need apply to this organism.
Class: Metabolism > Lipid metabolism

## Sphingosine biosynthesis (module M00099, complete in this genome)
1) Palmitoyl-CoA => 3-Dehydrosphinganine. Palmitoyl-CoA + L-Serine <=> 3-Dehydrosphinganine + CoA + CO2 (R01281, EC 2.3.1.50). Catalysed by serine palmitoyltransferase: SPTLC1 (138998882), SPTLC2 (139010875), SPTLC3 (139013688).
2) 3-Dehydrosphinganine => Sphinganine. Sphinganine + NADP+ <=> 3-Dehydrosphinganine + NADPH + H+ (R02978, EC 1.1.1.102). Catalysed by 3-dehydrosphinganine reductase: KDSR (139013924).
3) Sphinganine => Dihydroceramide. Acyl-CoA + Sphinganine <=> CoA + Dihydroceramide (R06517, EC 2.3.1.291, 2.3.1.297, 2.3.1.298, 2.3.1.299). Catalysed by sphingoid base N-stearoyltransferase: CERS1 (139011154); sphingoid base N-palmitoyltransferase: CERS5 (139007144), CERS6 (139015260); very-long-chain ceramide synthase: CERS2 (138996023), CERS4 (139011239); very-long-chain ceramide synthase / ultra-long-chain ceramide synthase: CERS3 (138998407).
4) Dihydroceramide => N-Acylsphingosine. Reaction R06519. No gene is listed for this step.
5) N-Acylsphingosine => Sphingosine. N-Acylsphingosine + H2O <=> Fatty acid + Sphingosine (R01494, EC 3.5.1.23). Catalysed by alkaline ceramidase: ACER1 (139009783), ACER2 (139021277); acid ceramidase: ASAH1 (139005935); neutral ceramidase: ASAH2 (139021920).

## Lactosylceramide biosynthesis (module M00066, complete in this genome)
1) N-Acylsphingosine => Glucosylceramide. UDP-glucose + N-Acylsphingosine <=> UDP + Glucosylceramide (R01497, EC 2.4.1.80). Catalysed by ceramide glucosyltransferase: UGCG (139020861).
2) Glucosylceramide => Lactosylceramide. Glucosylceramide + UDP-alpha-D-galactose <=> Lactosylceramide + UDP (R03354, EC 2.4.1.274). Catalysed by beta-1,4-galactosyltransferase 6: B4GALT6 (139014238); beta-1,4-galactosyltransferase 5: B4GALT5 (139013632).

## Sphingosine degradation (module M00100, complete in this genome)
1) Sphingosine => Sphingosine 1-phosphate. Sphingosine + ATP <=> Sphingosine 1-phosphate + ADP (R01926, EC 2.7.1.91). Catalysed by sphingosine kinase: SPHK1 (138994870), SPHK2 (138999948).
2) Sphingosine 1-phosphate => Ethanolamine phosphate. Sphingosine 1-phosphate <=> Ethanolamine phosphate + Hexadecenal (R06516, EC 4.1.2.27). Catalysed by sphinganine-1-phosphate aldolase: SGPL1 (139021992).

## Sulfoglycolipids biosynthesis, ceramide/1-alkyl-2-acylglycerol => sulfatide/seminolipid (module M00067, complete in this genome)
1) N-Acylsphingosine => Galactosylceramide. UDP-alpha-D-galactose + N-Acylsphingosine <=> UDP + Galactosylceramide (R01500, EC 2.4.1.47). Catalysed by ceramide galactosyltransferase: UGT8 (139011315).
2) Galactosylceramide => Sulfatide. 3'-Phosphoadenylyl sulfate + Galactosylceramide <=> Adenosine 3',5'-bisphosphate + Sulfatide (R04017, EC 2.8.2.11). Catalysed by galactosylceramide sulfotransferase: GAL3ST1 (138997875).
3) New starting compound: 1-Alkyl-2-acylglycerol => Galactosyl-1-alkyl-2-acylglycerol. 1-Alkyl-2-acylglycerol + UDP-alpha-D-galactose <=> Galactosyl-1-alkyl-2-acylglycerol + UDP (R10804, EC 2.4.1.47). Catalysed by ceramide galactosyltransferase: UGT8.
4) Galactosyl-1-alkyl-2-acylglycerol => Seminolipid. 3'-Phosphoadenylyl sulfate + Galactosyl-1-alkyl-2-acylglycerol <=> Adenosine 3',5'-bisphosphate + Seminolipid (R10805, EC 2.8.2.11). Catalysed by galactosylceramide sulfotransferase: GAL3ST1.

## Further reactions
Dihydroceramide => Sphinganine. Dihydroceramide + H2O <=> Fatty acid + Sphinganine (R06518, EC 3.5.1.23). Catalysed by dihydroceramidase: ACER3 (139017360); acid ceramidase: ASAH1; neutral ceramidase: ASAH2.
Sphinganine => Sphinganine 1-phosphate. ATP + Sphinganine <=> ADP + Sphinganine 1-phosphate (R02976, EC 2.7.1.91). Catalysed by sphingosine kinase: SPHK1, SPHK2.
Sphinganine 1-phosphate => Ethanolamine phosphate. Sphinganine 1-phosphate <=> Ethanolamine phosphate + Hexadecanal (R02464, EC 4.1.2.27). Catalysed by sphinganine-1-phosphate aldolase: SGPL1.
Sphinganine 1-phosphate => Sphinganine. Sphinganine 1-phosphate + H2O <=> Sphinganine + Orthophosphate (R06520, EC 3.1.3.4). Catalysed by phospholipid phosphatase: PLPP3 (139003407), PLPP1 (139008471), PLPP2 (139010743); sphingosine-1-phosphate phosphatase 1: SGPP1 (139012547); sphingosine-1-phosphate phosphotase 2: SGPP2 (139015052).
Phytoceramide => Phytosphingosine. Phytoceramide + H2O <=> Fatty acid + Phytosphingosine (R06528, EC 3.5.1.23). Catalysed by acid ceramidase: ASAH1; neutral ceramidase: ASAH2.
N-Acylsphingosine => Ceramide 1-phosphate. ATP + N-Acylsphingosine <=> ADP + Ceramide 1-phosphate (R01495, EC 2.7.1.138). Catalysed by ceramide kinase: CERK (139007669).
Ceramide 1-phosphate => N-Acylsphingosine. Ceramide 1-phosphate + H2O <=> N-Acylsphingosine + Orthophosphate (R06522, EC 3.1.3.4). Catalysed by phospholipid phosphatase: PLPP3, PLPP1, PLPP2; sphingosine-1-phosphate phosphatase 1: SGPP1; sphingosine-1-phosphate phosphotase 2: SGPP2.
Galactosylceramide => N-Acylsphingosine. Galactosylceramide + H2O <=> D-Galactose + N-Acylsphingosine (R03617, EC 3.2.1.46). Catalysed by galactosylceramidase: GALC (139010672).
Sphingomyelin => N-Acylsphingosine. Sphingomyelin + H2O <=> N-Acylsphingosine + Choline phosphate (R02541, EC 3.1.4.12). Catalysed by sphingomyelin phosphodiesterase: SMPD1 (139017262); sphingomyelin phosphodiesterase 2: SMPD2 (139012270); sphingomyelin phosphodiesterase 3: SMPD3 (138997186); sphingomyelin phosphodiesterase 4: SMPD4 (138997626); ectonucleotide pyrophosphatase/phosphodiesterase family member 7: ENPP7 (138993941), 139009076.
N-Acylsphingosine <=> Sphingomyelin. N-Acylsphingosine + Phosphatidylcholine <=> Sphingomyelin + 1,2-Diacyl-sn-glycerol (R08969, EC 2.7.8.27). Catalysed by sphingomyelin synthase / ceramide phosphoethanolamine synthase / phosphatidylethanolamine phospholipase C: SGMS1 (139021917), SGMS2 (139022367).
N-Acylsphingosine => Ceramide phosphoethanolamine. Phosphatidylethanolamine + N-Acylsphingosine <=> Ceramide phosphoethanolamine + 1,2-Diacyl-sn-glycerol (R13541, EC 2.7.8.48). Catalysed by sphingomyelin synthase / ceramide phosphoethanolamine synthase / phosphatidylethanolamine phospholipase C: SGMS1, SGMS2; ceramide phosphoethanolamine synthase / phosphatidylethanolamine phospholipase C: SAMD8 (139022039).
Sulfatide => Galactosylceramide. Sulfatide + H2O <=> Galactosylceramide + Sulfate (R04856, EC 3.1.6.8). Catalysed by arylsulfatase A: ARSA (139005836).
Digalactosylceramide => Digalactosylceramide sulfate. 3'-Phosphoadenylyl sulfate + Digalactosylceramide <=> Adenosine 3',5'-bisphosphate + Digalactosylceramide sulfate (R05105, EC 2.8.2.11). Catalysed by galactosylceramide sulfotransferase: GAL3ST1.
Sphingosine => N-Acylsphingosine. Acyl-CoA + Sphingosine <=> CoA + N-Acylsphingosine (R01496, EC 2.3.1.291, 2.3.1.297, 2.3.1.298, 2.3.1.299). Catalysed by sphingoid base N-stearoyltransferase: CERS1; sphingoid base N-palmitoyltransferase: CERS5, CERS6; very-long-chain ceramide synthase: CERS2, CERS4; very-long-chain ceramide synthase / ultra-long-chain ceramide synthase: CERS3.
Sphingosine => Psychosine. UDP-alpha-D-galactose + Sphingosine <=> UDP + Psychosine (R01928, EC 2.4.1.47). Catalysed by ceramide galactosyltransferase: UGT8.
Psychosine => Sphingosine. Psychosine + H2O <=> D-Galactose + Sphingosine (R13179, EC 3.2.1.46). Catalysed by galactosylceramidase: GALC.
Glucosylceramide => N-Acylsphingosine. Glucosylceramide + H2O <=> D-Glucose + N-Acylsphingosine (R01498, EC 3.2.1.45). Catalysed by glucosylceramidase: GBA1 (138996337); non-lysosomal glucosylceramidase: GBA2 (139021060).
Lactosylceramide => Glucosylceramide. Lactosylceramide + H2O <=> Glucosylceramide + D-Galactose (R03355, EC 3.2.1.23). Catalysed by beta-galactosidase: GLB1 (138992786).
Lactosylceramide => Lactosylceramide sulfate. 3'-Phosphoadenylyl sulfate + Lactosylceramide <=> Adenosine 3',5'-bisphosphate + Lactosylceramide sulfate (R12960, EC 2.8.2.11). Catalysed by galactosylceramide sulfotransferase: GAL3ST1.
Lactosylceramide sulfate => Lactosylceramide. Lactosylceramide sulfate + H2O <=> Lactosylceramide + Sulfate (R12961, EC 3.1.6.8). Catalysed by arylsulfatase A: ARSA.
Lactosylceramide sulfate => Gangliotriaosylceramide-II3 sulfate. UDP-N-acetyl-D-galactosamine + Lactosylceramide sulfate <=> UDP + Gangliotriaosylceramide-II3 sulfate (R12962, EC 2.4.1.92). Catalysed by (N-Acetylneuraminyl)-galactosylglucosylceramide N-acetylgalactosaminyltransferase: B4GALNT1 (139006977).
Gangliotriaosylceramide-II3 sulfate => Lactosylceramide sulfate. Gangliotriaosylceramide-II3 sulfate + H2O <=> Lactosylceramide sulfate + N-Acetyl-D-galactosamine (R12963, EC 3.2.1.52). Catalysed by hexosaminidase: HEXB (139008673), HEXA (139020848).
Sphingosine 1-phosphate => Sphingosine. Sphingosine 1-phosphate + H2O <=> Sphingosine + Orthophosphate (R06521, EC 3.1.3.4). Catalysed by phospholipid phosphatase: PLPP3, PLPP1, PLPP2; sphingosine-1-phosphate phosphatase 1: SGPP1; sphingosine-1-phosphate phosphotase 2: SGPP2.
GM4 => Galactosylceramide. Galactosylceramide + N-Acetylneuraminate <=> GM4 + H2O (R04018, EC 3.2.1.18). Catalysed by sialidase-1: NEU1 (139012688); sialidase-2/3/4: NEU2 (139015591), NEU4 (139015617), NEU3 (139017344).
Globoside => alpha-D-Galactosyl-(1->4)-beta-D-galactosyl-(1->4)-beta-D-glucosyl-(1<->1)-ceramide. alpha-D-Galactosyl-(1->4)-beta-D-galactosyl-(1->4)-beta-D-glucosyl-(1<->1)-ceramide + N-Acetyl-D-galactosamine <=> Globoside + H2O (R04184, EC 3.2.1.52). Catalysed by hexosaminidase: HEXB, HEXA.
D-Galactosyl-N-acetyl-D-galactosaminyl-(N-acetylneuraminyl)-D-galactosyl-D-glucosylceramide => N-Acetyl-D-galactosaminyl-(N-acetylneuraminyl)-D-galactosyl-D-glucosylceramide. D-Galactosyl-N-acetyl-D-galactosaminyl-(N-acetylneuraminyl)-D-galactosyl-D-glucosylceramide + H2O <=> N-Acetyl-D-galactosaminyl-(N-acetylneuraminyl)-D-galactosyl-D-glucosylceramide + D-Galactose (R04633, EC 3.2.1.23). Catalysed by beta-galactosidase: GLB1.
N-Acetyl-D-galactosaminyl-(N-acetylneuraminyl)-D-galactosyl-D-glucosylceramide => GM3. N-Acetyl-D-galactosaminyl-(N-acetylneuraminyl)-D-galactosyl-D-glucosylceramide + H2O <=> GM3 + N-Acetyl-D-galactosamine (R04586, EC 3.2.1.52). Catalysed by hexosaminidase: HEXB, HEXA.
GM3 => Lactosylceramide. Lactosylceramide + N-Acetylneuraminate <=> GM3 + H2O (R03491, EC 3.2.1.18). Catalysed by sialidase-1: NEU1; sialidase-2/3/4: NEU2, NEU4, NEU3.
GA1 => GA2. GA1 + H2O <=> GA2 + D-Galactose (R05112, EC 3.2.1.23). Catalysed by beta-galactosidase: GLB1.
GA2 => Lactosylceramide. GA2 + H2O <=> Lactosylceramide + N-Acetyl-D-galactosamine (R03492, EC 3.2.1.52). Catalysed by hexosaminidase: HEXB, HEXA.
D-Glucosylsphingosine => Sphingosine. D-Glucosylsphingosine + H2O <=> D-Glucose + Sphingosine (R13178, EC 3.2.1.45). Catalysed by glucosylceramidase: GBA1; non-lysosomal glucosylceramidase: GBA2.

## Other genes on the map
PSAPL1 (139007673): saposin [K12382]
PSAP (139021997): saposin [K12382]
GM2A (139010305): ganglioside GM2 activator [K12383]

## Modules complete in this genome
Lactosylceramide biosynthesis (M00066)
Sphingosine biosynthesis (M00099)
Sphingosine degradation (M00100)
Sulfoglycolipids biosynthesis, ceramide/1-alkyl-2-acylglycerol => sulfatide/seminolipid (M00067)
Ceramide biosynthesis (M00094)
